Organism: Alteraurantiacibacter aquimixticola. Proteins placed by automatic annotation (unreviewed entries).

Member: tRNA (guanine(46)-N(7))-methyltransferase (EC 2.1.1.33). Genes: trmB (E5222_11215, A0A4V4U8C2)
  guanosine(46) in tRNA + S-adenosyl-L-methionine = N(7)-methylguanosine(46) in tRNA + S-adenosyl-L-homocysteine [RHEA:42708]

Pathway: N(7)-methylguanine-tRNA biosynthesis (trna modification) in Alteraurantiacibacter aquimixticola.
